MapMan bin: External stimuli response > salinity > SOS (Salt Overly Sensitive) signalling pathway > pyridoxal kinase (SOS4/SNO1)
Species: Tarenaya hassleriana
Database: MapMan bin assignment (PLAZA 5.0)
Identifier: 26.6.1.3
Parent bin: External stimuli response > salinity > SOS (Salt Overly Sensitive) signalling pathway

Genes assigned to this bin (1):
- THA.LOC104822414
